Nicotinate and nicotinamide metabolism in Veillonella rogosae (metagenomic species pangenome msp_1219)
Subsystem of Gut microbiome atlas model msp_1219, a genome-scale metabolic model of Veillonella rogosae (metagenomic species pangenome msp_1219). It holds 12 reactions.
The model file names no subsystems; reactions are grouped by the subsystem or pathway that their identifiers have in BiGG, VMH, KEGG or MetaCyc, so a group may be only a fragment of its pathway.

reaction | equation | compartment | EC | gene rule | PMID
rxn00077: ATP:NAD+ 2'-phosphotransferase | ATP + NAD → NADP + ADP | cytosol | 2.7.1.23 | - | -
rxn00105: ATP:nicotinamide-nucleotide adenylyltransferase | ATP + Nicotinamide ribonucleotide ⇌ NAD + PPi | cytosol | 2.7.7.1, 2.7.7.18 | - | -
rxn01261: nicotinate:NADP+ 6-oxidoreductase (hydroxylating) | NADPH + H+ + 6-Hydroxynicotinate → H2O + NADP + Niacin | cytosol | 1.17.1.5 | - | -
rxn01265: Nicotinate D-ribonucleotide:pyrophosphate phosphoribosyltransferase | PPi + Nicotinate ribonucleotide ⇌ H+ + PRPP + Niacin | cytosol | 2.4.2.11 | - | -
rxn01647: Nicotinate D-ribonucleoside:orthophosphate ribosyltransferase | Phosphate + Nicotinate D-ribonucleoside ⇌ Niacin + Ribose 1-phosphate | cytosol | 2.4.2.1 | - | -
rxn01646: N-Ribosylnicotinamide:orthophosphate ribosyltransferase | Phosphate + N-Ribosylnicotinamide ⇌ Nicotinamide + Ribose 1-phosphate | cytosol | 2.4.2.1 | - | -
rxn00938: Nicotinamide amidohydrolase | H2O + Nicotinamide → NH3 + Niacin | cytosol | 3.5.1.19 | - | -
rxn01669: Nicotinamide-D-ribonucleotide amidohydrolase | H2O + Nicotinamide ribonucleotide → NH3 + Nicotinate ribonucleotide | cytosol | 3.5.1.42 | - | -
rxn02155: ATP:nicotinamide-nucleotide adenylyltransferase | ATP + Nicotinate ribonucleotide ⇌ PPi + Deamido-NAD | cytosol | 2.7.7.1, 2.7.7.18 | - | -
rxn00138: Deamino-NAD+:ammonia ligase (AMP-forming) | ATP + NH3 + Deamido-NAD → NAD + PPi + AMP | cytosol | 6.3.1.5 | - | -
rxn02400: Nicotinate D-ribonucleotide phosphohydrolase | H2O + Nicotinate ribonucleotide → Phosphate + H+ + Nicotinate D-ribonucleoside | cytosol | 3.1.3.5 | - | -
rxn01670: Nicotinamide ribonucleotide phosphohydrolase | H2O + Nicotinamide ribonucleotide → Phosphate + H+ + N-Ribosylnicotinamide | cytosol | 3.1.3.5 | - | -